Organism: Spirodela polyrhiza
Source: MapMan bin assignment (MapMan store resource 545)

Genes assigned to this bin (1):
- spipo9g0017500

MapMan bin: Cell wall organisation > pectin > modification and degradation > pectin-dependent cell adhesion > pectin methyltransferase (QUA2)
Identifier: 21.3.5.5.2
Parent bin: Cell wall organisation > pectin > modification and degradation > pectin-dependent cell adhesion
